choline biosynthesis I

Organism: Zea mays P39
Source: MaizeGDB_E2P2_P39 E2P2 pathway table (computationally predicted pathway/genome database)

Reaction steps:
1. H+ + L-serine => ethanolamine + CO2 (EC 4.1.1; RXN-5641)
   no enzyme is linked to this step in the database
2. ethanolamine + ATP => H+ + O-phosphoethanolamine + ADP (EC 2.7.1.82; ETHANOLAMINE-KINASE-RXN)
   enzyme: ethanolamine kinase, encoded by Zm00040ab029140, Zm00040ab107250, Zm00040ab165220, Zm00040ab223970, Zm00040ab312820, Zm00040ab334720, Zm00040ab359270
3. S-adenosyl-L-methionine + O-phosphoethanolamine => H+ + S-adenosyl-L-homocysteine + N-methylethanolamine phosphate (EC 2.1.1.103; 2.1.1.103-RXN)
   enzyme: phosphoethanolamine N-methyltransferase, encoded by Zm00040ab043840, Zm00040ab048570, Zm00040ab158100, Zm00040ab159200, Zm00040ab166280, Zm00040ab236570, Zm00040ab313680, Zm00040ab368390, Zm00040ab384490, Zm00040ab391320
4. S-adenosyl-L-methionine + N-methylethanolamine phosphate => H+ + N-dimethylethanolamine phosphate + S-adenosyl-L-homocysteine (EC 2.1.1.103; RXN-5642)
   no enzyme is linked to this step in the database
5. S-adenosyl-L-methionine + N-dimethylethanolamine phosphate => H+ + phosphocholine + S-adenosyl-L-homocysteine (EC 2.1.1.103; RXN-5643)
   no enzyme is linked to this step in the database
6. phosphocholine + H2O => choline + phosphate (EC 3.1.3.75; RXN-5647; location: periplasm (sensu Gram-negative Bacteria))
   enzyme: phosphoethanolamine/phosphocholine phosphatase, encoded by Zm00040ab255960

Genes (18): Zm00040ab029140, Zm00040ab107250, Zm00040ab165220, Zm00040ab223970, Zm00040ab312820, Zm00040ab334720, Zm00040ab359270, Zm00040ab043840, Zm00040ab048570, Zm00040ab158100, Zm00040ab159200, Zm00040ab166280, Zm00040ab236570, Zm00040ab313680, Zm00040ab368390, Zm00040ab384490, Zm00040ab391320, Zm00040ab255960

Identifier: PWY-3385
Pathway class: Choline Biosynthesis
Linked pathways: phosphocholine -> choline biosynthesis III; choline -> glycine betaine biosynthesis III (plants)
Evidence in the reference record: computational
References: PMID 7748903

Summary (from the reference record of this pathway):
General information: Choline is a fundamental metabolite in plants because of its contribution to the synthesis of the membrane phospholipid phosphatidylcholine, which accounts for 40 to 60% of lipids in non-plastid plant membranes [PMID 12215503]. Choline is also a precursor for the formation of glycine betaine (glycine betaine biosynthesis III (plants)) in certain plants such as spinach, where this osmoprotectant is accumulated and confers also tolerance to salinity, drought, and other environmental stresses. In addition choline has been recognized as an essential nutrient for humans [PMID 11481443]. The choline biosynthetic pathway enables plants to decouple choline synthesis from lipid metabolism (Kennedy pathway - diacylglycerol and triacylglycerol biosynthesis) and provides them with the metabolic flexibility to adapt to environmental conditions where large and variable amounts of choline are beneficial for survival [PMID 11461929]. Pathway information: The first step in choline biosynthesis is the direct decarboxylation of serine to ethanolamine [PMID 11461929], which is catalyzed by a serine decarboxylase unique to plants [PMID 14634155]. Ethanolamine is widely recognized as the entrance compound to choline biosynthesis. The synthesis of choline from ethanolamine may take place at three parallel pathways, where three consecutive N-methylation steps are carried out either on free bases, phospho-bases, or phosphatidyl-bases [PMID 11481443]. Although choline biosynthesis accommodates different pathways in plants, most of them share the enzymatic step forming phosphoethanolamine. The N-methylation, catalyzed by the phosphoethanolamine N-methyltransferase (PEAMT), is considered to be the committing step exerting a major control over flux throughout the pathway. It has been demonstrated that the PEAMT of spinach catalyzes all three N-methylations necessary to yield phosphocholine. The confirmed intermediates of this pathway have been determined as monomethyl- and dimethylphosphoethanolamine [PMID 10799484]. However, Weretilnyk and coworkers [PMID 12228655] argued that the N-methylation of those three steps may be exercised by two different enzymes as they found a different behavior of the enzyme(s) in response to different light settings. The pathway displayed (methylation pathway) represents the main biosynthetic route as found in the chenopods family. The N-methylation may also occur species-specific on the free-base level or the phosphatidyl-base level as shown for soybean, castor bean and barley. Consequently, it has been assumed that the reactions embedded in the nucleotide and methylation pathways may be two characteristics of one overall phosphoaminoalcohol pathway for the formation of phosphatidylcholine in plants. The further metabolic fate of phosphocholine is also species-specific. Phosphocholine can either be directly dephosphorylated to release choline as observed in spinach [PMID 12232019] or incorporated into phosphatidylcholine with the subsequent release of choline, as in tobacco [PMID 10806254]. It has also been suggested that the hydrolization of sinapine yielding sinapic acid and cholin (sinapate ester biosynthesis) may contribute to the content of free choline in plants. The biosynthesis of choline appears to be regulated by a feedback response of phosphocholine inhibiting its own synthesis by decreasing N-methyltransferase (PEAMT) activities involved in the pathway [PMID 10799484]. Pre-growth of carrot and soybean suspension cells as well as Lemna paucicostata in choline enriched culture medium caused a significant decrease of methylated derivatives of phosphoethanolamine. In contrast, the activity of PEAMT was considerably increased when plants were exposed to salt stress [PMID 10799484] [PMID 12232019], which is consistent with the high demand for choline as osmoprotectant precursor in such plants.
